MapMan bin: Cell division > DNA replication > preinitiation > DNA topoisomerase (TOP2)
Species: Beta vulgaris subsp. vulgaris
Database: MapMan bin assignment (MapMan store resource 534)
Identifier: 13.1.1.6
Parent bin: Cell division > DNA replication > preinitiation

Genes assigned to this bin (1):
- bv2_029200_qosc
